A KEGG organism pathway
Organism: Protaetiibacter sp. SSC-01 (Prokaryotes > Bacteria > Actinomycetota > Protaetiibacter)
Derived from the reference map by orthology, which does not show that the pathway is active here.
Only part of this genome's gene assignments is listed here.

Reactions:
Catechol => 2-Hydroxymuconate semialdehyde. Catechol + Oxygen <=> 2-Hydroxymuconate semialdehyde (R00816, EC 1.13.11.2). Catalysed by catechol 2,3-dioxygenase: H4J02_00670.
3-Oxoadipyl-CoA => Succinyl-CoA + Acetyl-CoA. Succinyl-CoA + Acetyl-CoA <=> CoA + 3-Oxoadipyl-CoA (R00829, EC 2.3.1.16). Catalysed by acetyl-CoA acyltransferase: H4J02_07745.
3-Oxopimeloyl-CoA => Glutaryl-CoA. 3-Oxopimeloyl-CoA + CoA <=> Glutaryl-CoA + Acetyl-CoA (R05586, EC 2.3.1.16). Catalysed by acetyl-CoA acyltransferase: H4J02_07745.
Acetoacetyl-CoA => Acetyl-CoA. 2 Acetyl-CoA <=> CoA + Acetoacetyl-CoA (R00238, EC 2.3.1.16). Catalysed by acetyl-CoA acyltransferase: H4J02_07745.
3-Sulfocatechol => 2-Hydroxymuconate. 3-Sulfocatechol + Oxygen + H2O <=> 2-Hydroxymuconate + Sulfite (R07795, EC 1.13.11.2). Catalysed by catechol 2,3-dioxygenase: H4J02_00670.

This pathway is Benzoate degradation - Protaetiibacter sp. SSC-01.
KEGG pathway proa00362
Class: Metabolism > Xenobiotics biodegradation and metabolism
